# Galactose metabolism - Herpetosiphon aurantiacus
KEGG pathway hau00052
Organism: Herpetosiphon aurantiacus (Prokaryotes > Bacteria > Chloroflexota > Herpetosiphon)
Derived from the reference map by orthology, which does not show that the pathway is active here.
Class: Metabolism > Carbohydrate metabolism

[UDP-Gal biosynthesis, Gal => UDP-Gal (module M00554, complete in this genome)]
1) alpha-D-Galactose => alpha-D-Galactose 1-phosphate. ATP + alpha-D-Galactose <=> ADP + alpha-D-Galactose 1-phosphate (R01092, EC 2.7.1.6). Catalysed by galactokinase: Haur_3717.
2) alpha-D-Galactose 1-phosphate <=> UDP-alpha-D-galactose. UDP-glucose + alpha-D-Galactose 1-phosphate <=> D-Glucose 1-phosphate + UDP-alpha-D-galactose (R00955, EC 2.7.7.12). Catalysed by UDPglucose--hexose-1-phosphate uridylyltransferase: Haur_1038.

[Further reactions]
UDP-alpha-D-galactose <=> UDP-glucose. UDP-glucose <=> UDP-alpha-D-galactose (R00291, EC 5.1.3.2). Catalysed by UDP-glucose 4-epimerase: Haur_1672, Haur_1771.
D-Tagatose 6-phosphate <=> D-Tagatose 1,6-bisphosphate. D-Tagatose 6-phosphate + ATP <=> D-Tagatose 1,6-bisphosphate + ADP (R03236, EC 2.7.1.11). Catalysed by 6-phosphofructokinase 1: Haur_4102; ATP-dependent phosphofructokinase / diphosphate-dependent phosphofructokinase: Haur_4499.
D-Tagatose 6-phosphate <=> D-Tagatose 1,6-bisphosphate. CTP + D-Tagatose 6-phosphate <=> CDP + D-Tagatose 1,6-bisphosphate (R03237, EC 2.7.1.11). Catalysed by 6-phosphofructokinase 1: Haur_4102.
D-Tagatose 6-phosphate <=> D-Tagatose 1,6-bisphosphate. UTP + D-Tagatose 6-phosphate <=> UDP + D-Tagatose 1,6-bisphosphate (R03238, EC 2.7.1.11). Catalysed by 6-phosphofructokinase 1: Haur_4102.
D-Tagatose 6-phosphate <=> D-Tagatose 1,6-bisphosphate. ITP + D-Tagatose 6-phosphate <=> IDP + D-Tagatose 1,6-bisphosphate (R03239, EC 2.7.1.11). Catalysed by 6-phosphofructokinase 1: Haur_4102.
D-Galactose <=> D-Tagatose (R13545, EC 5.3.1.4). Catalysed by L-arabinose isomerase: Haur_3664.
Lactose => alpha-D-Glucose + D-Galactose. Lactose + H2O <=> alpha-D-Glucose + D-Galactose (R01678, EC 3.2.1.23). Catalysed by beta-galactosidase: Haur_2520.
alpha-D-Glucose <=> alpha-D-Glucose 6-phosphate. ATP + alpha-D-Glucose <=> ADP + alpha-D-Glucose 6-phosphate (R01786, EC 2.7.1.2). Catalysed by glucokinase: Haur_1181, Haur_3188.
Galactan => D-Galactose. Galactan + H2O <=> D-Galactose + Galactan (R01105, EC 3.2.1.23). Catalysed by beta-galactosidase: Haur_2520; beta-galactosidase: Haur_2392, Haur_3638.
alpha-D-Galactosyl-(1->3)-1D-myo-inositol <=> D-Galactose + myo-Inositol. alpha-D-Galactosyl-(1->3)-1D-myo-inositol + H2O <=> myo-Inositol + D-Galactose (R01194, EC 3.2.1.22). Catalysed by alpha-galactosidase: Haur_3892.
Raffinose => Sucrose. Raffinose + H2O <=> D-Galactose + Sucrose (R01103, EC 3.2.1.22). Catalysed by alpha-galactosidase: Haur_3892.
Sucrose => D-Glucose + D-Fructose. Sucrose + H2O <=> D-Fructose + D-Glucose (R00801, EC 3.2.1.20). Catalysed by alpha-glucosidase: Haur_2545, Haur_3705.
Melibiose => D-Galactose + D-Glucose. Melibiose + H2O <=> D-Galactose + D-Glucose (R01101, EC 3.2.1.22). Catalysed by alpha-galactosidase: Haur_3892.
Stachyose => D-Galactose + Raffinose. Stachyose + H2O <=> Raffinose + D-Galactose (R03634, EC 3.2.1.22). Catalysed by alpha-galactosidase: Haur_3892.
D-Gal alpha 1->6D-Gal alpha 1->6D-Glucose => Melibiose + D-Galactose. D-Gal alpha 1->6D-Gal alpha 1->6D-Glucose + H2O <=> D-Galactose + Melibiose (R05549, EC 3.2.1.22). Catalysed by alpha-galactosidase: Haur_3892.
3-beta-D-Galactosyl-sn-glycerol <=> Glycerol + D-Galactose. 3-beta-D-Galactosyl-sn-glycerol + H2O <=> D-Galactose + Glycerol (R01104, EC 3.2.1.22). Catalysed by alpha-galactosidase: Haur_3892.
Epimelibiose <=> D-Mannose + D-Galactose. Epimelibiose + H2O <=> D-Mannose + D-Galactose (R01329, EC 3.2.1.22). Catalysed by alpha-galactosidase: Haur_3892.
Melibiitol <=> D-Sorbitol + D-Galactose. Melibiitol + H2O <=> D-Sorbitol + D-Galactose (R02926, EC 3.2.1.22). Catalysed by alpha-galactosidase: Haur_3892.

[Modules complete in this genome]
UDP-Gal biosynthesis, Gal => UDP-Gal (M00554)
